Organism: Fragaria vesca
Source: MapMan bin assignment (PLAZA 5.0)

Genes assigned to this bin (2):
- FvH4_6g49811
- FvH4_6g49900

MapMan bin: Protein biosynthesis > mRNA quality control > Exon Junction complex (EJC) > core components > helicase component eIF4A3
Identifier: 17.3.1.1.1
Parent bin: Protein biosynthesis > mRNA quality control > Exon Junction complex (EJC) > core components
